Organism: Solanum tuberosum
Source: MapMan bin assignment (PLAZA 5.0)

Genes assigned to this bin (5):
PGSC0003DMG402018785 PGSC0003DMG400035768 LOC102585405 LOC102602536 LOC102601417

MapMan bin: Lipid metabolism > lipid degradation > triacylglycerol lipase activities > diacyl-/triacylglycerol lipase activities > lipase (LIP)
Identifier: 5.7.1.2.2
Parent bin: Lipid metabolism > lipid degradation > triacylglycerol lipase activities > diacyl-/triacylglycerol lipase activities
